Pathway: Chloroalkane and chloroalkene degradation - Brachybacterium huguangmaarense
KEGG pathway bhq00625
Organism: Brachybacterium huguangmaarense (Prokaryotes > Bacteria > Actinomycetota > Brachybacterium)
Genes are placed on KEGG's reference pathway by orthology. The organism may not use every step.
Class: Metabolism > Xenobiotics biodegradation and metabolism

[Reactions]
Formaldehyde => Formate. Formaldehyde + NAD+ + H2O <=> Formate + NADH + H+ (R00604, EC 1.2.1.46). Catalysed by glutathione-independent formaldehyde dehydrogenase: BRM3_09480.
Chloroacetaldehyde => Chloroacetic acid. Chloroacetaldehyde + NAD+ + H2O <=> Chloroacetic acid + NADH + H+ (R05286, EC 1.2.1.3). Catalysed by aldehyde dehydrogenase (NAD+): BRM3_03150.
trans-3-Chloro-2-propene-1-ol => trans-3-Chloroallyl aldehyde. trans-3-Chloro-2-propene-1-ol + NAD+ <=> trans-3-Chloroallyl aldehyde + NADH + H+ (R05233, EC 1.1.1.1). Catalysed by acetaldehyde dehydrogenase / alcohol dehydrogenase: adhE (BRM3_00805).
trans-3-Chloroallyl aldehyde => trans-3-Chloroacrylic acid. trans-3-Chloroallyl aldehyde + H2O <=> trans-3-Chloroacrylic acid + 2 H+ (R05237, EC 1.2.1.3). Catalysed by aldehyde dehydrogenase (NAD+): BRM3_03150.
cis-3-Chloro-2-propene-1-ol => cis-3-Chloroallyl aldehyde. cis-3-Chloro-2-propene-1-ol + NAD+ <=> cis-3-Chloroallyl aldehyde + NADH + H+ (R05234, EC 1.1.1.1). Catalysed by acetaldehyde dehydrogenase / alcohol dehydrogenase: adhE.
cis-3-Chloroallyl aldehyde => cis-3-Chloroacrylic acid. cis-3-Chloroallyl aldehyde + H2O <=> cis-3-Chloroacrylic acid + 2 H+ (R05238, EC 1.2.1.3). Catalysed by aldehyde dehydrogenase (NAD+): BRM3_03150.
